Organism: Agromyces bracchium. Proteins placed by automatic annotation (unreviewed entries).

Sub-pathway: (S)-malate from isocitrate
Step 2 of 2: malate synthase (EC 2.3.3.9). Genes: aceB (GJ743_02210, A0A6I3M1Y0), aceB (GJ743_14310, A0A6I3MBN3)
  glyoxylate + acetyl-CoA + H2O = (S)-malate + CoA + H(+) [RHEA:18181]

Pathway: glyoxylate cycle (carbohydrate metabolism) in Agromyces bracchium.
